Pentose phosphate pathway in Tursiops truncatus

Class: Carbohydrate degradation. Proteins placed by automatic annotation (unreviewed entries).

Sub-pathway: D-ribose 5-phosphate from D-ribulose 5-phosphate (non-oxidative stage)
Step 1 of 1: ribose-5-phosphate isomerase (EC 5.3.1.6). Genes: RPIA (A0A6J3PV94)
  aldehydo-D-ribose 5-phosphate = D-ribulose 5-phosphate [RHEA:14657]

Sub-pathway: D-glyceraldehyde 3-phosphate and beta-D-fructose 6-phosphate from D-ribose 5-phosphate and D-xylulose 5-phosphate (non-oxidative stage)
Step 2 of 3: transaldolase (EC 2.2.1.2). Genes: TALDO1 (A0A2U4CMG0)
  D-sedoheptulose 7-phosphate + D-glyceraldehyde 3-phosphate = D-erythrose 4-phosphate + beta-D-fructose 6-phosphate [RHEA:17053]

Sub-pathway: D-ribulose 5-phosphate from D-glucose 6-phosphate (oxidative stage)
Step 1 of 3: glucose-6-phosphate dehydrogenase (NADP(+)) (EC 1.1.1.49); glucose-6-phosphate dehydrogenase [NAD(P)(+)] (EC 1.1.1.363). Genes: G6PD (A0A2U3V3X8)
  D-glucose 6-phosphate + NADP(+) = 6-phospho-D-glucono-1,5-lactone + NADPH + H(+) [RHEA:15841]
Step 2 of 3: 6-phosphogluconolactonase (EC 3.1.1.31). Genes: PGLS (A0A2U3UZP3)
  6-phospho-D-glucono-1,5-lactone + H2O = 6-phospho-D-gluconate + H(+) [RHEA:12556]
Step 2 of 3: 6-phosphogluconolactonase (EC 3.1.1.31); glucose-6-phosphate dehydrogenase (NADP(+)) (EC 1.1.1.49); glucose-6-phosphate dehydrogenase [NAD(P)(+)] (EC 1.1.1.363); glucose 1-dehydrogenase [NAD(P)(+)] (EC 1.1.1.47). Genes: H6PD (A0A6J3QB71)
  6-phospho-D-glucono-1,5-lactone + H2O = 6-phospho-D-gluconate + H(+) [RHEA:12556]
  D-glucose 6-phosphate + NADP(+) = 6-phospho-D-glucono-1,5-lactone + NADPH + H(+) [RHEA:15841]
  D-glucose 6-phosphate + NAD(+) = 6-phospho-D-glucono-1,5-lactone + NADH + H(+) [RHEA:38215]
  D-glucose 6-sulfate + NADP(+) = 6-sulfo-D-glucono-1,5-lactone + NADPH + H(+) [RHEA:62080]
  D-glucose + NAD(+) = D-glucono-1,5-lactone + NADH + H(+) [RHEA:14293]
  D-galactose 6-phosphate + NADP(+) = 6-phospho-D-galactono-1,5-lactone + NADPH + H(+) [RHEA:62072]
  2-deoxy-D-glucose 6-phosphate + NAD(+) = 2-deoxy-6-phospho-D-glucono-1,5-lactone + NADH + H(+) [RHEA:62064]
  D-glucosamine 6-phosphate + NADP(+) = 2-amino-2-deoxy-6-phospho-D-glucono-1,5-lactone + NADPH + 2 H(+) [RHEA:62088]
  2-deoxy-D-glucose 6-phosphate + NADP(+) = 2-deoxy-6-phospho-D-glucono-1,5-lactone + NADPH + H(+) [RHEA:62068]
  D-galactose 6-phosphate + NAD(+) = 6-phospho-D-galactono-1,5-lactone + NADH + H(+) [RHEA:62076]
  D-glucose + NADP(+) = D-glucono-1,5-lactone + NADPH + H(+) [RHEA:14405]
Step 2 of 3: 6-phosphogluconolactonase (EC 3.1.1.31); glucose-6-phosphate dehydrogenase (NADP(+)) (EC 1.1.1.49); glucose-6-phosphate dehydrogenase [NAD(P)(+)] (EC 1.1.1.363); glucose 1-dehydrogenase [NAD(P)(+)] (EC 1.1.1.47). Genes: H6PD (A0A6J3QBR9)
  6-phospho-D-glucono-1,5-lactone + H2O = 6-phospho-D-gluconate + H(+) [RHEA:12556]
  D-glucose 6-phosphate + NADP(+) = 6-phospho-D-glucono-1,5-lactone + NADPH + H(+) [RHEA:15841]
  D-glucose 6-phosphate + NAD(+) = 6-phospho-D-glucono-1,5-lactone + NADH + H(+) [RHEA:38215]
  D-glucose 6-sulfate + NADP(+) = 6-sulfo-D-glucono-1,5-lactone + NADPH + H(+) [RHEA:62080]
  D-galactose 6-phosphate + NADP(+) = 6-phospho-D-galactono-1,5-lactone + NADPH + H(+) [RHEA:62072]
  D-glucosamine 6-phosphate + NADP(+) = 2-amino-2-deoxy-6-phospho-D-glucono-1,5-lactone + NADPH + 2 H(+) [RHEA:62088]
  D-glucose + NADP(+) = D-glucono-1,5-lactone + NADPH + H(+) [RHEA:14405]
  2-deoxy-D-glucose 6-phosphate + NAD(+) = 2-deoxy-6-phospho-D-glucono-1,5-lactone + NADH + H(+) [RHEA:62064]
  2-deoxy-D-glucose 6-phosphate + NADP(+) = 2-deoxy-6-phospho-D-glucono-1,5-lactone + NADPH + H(+) [RHEA:62068]
  D-galactose 6-phosphate + NAD(+) = 6-phospho-D-galactono-1,5-lactone + NADH + H(+) [RHEA:62076]
  D-glucose + NAD(+) = D-glucono-1,5-lactone + NADH + H(+) [RHEA:14293]
Step 3 of 3: phosphogluconate dehydrogenase (NADP(+)-dependent, decarboxylating) (EC 1.1.1.44). Genes: PGD (A0A2U4AZR9)
  6-phospho-D-gluconate + NADP(+) = D-ribulose 5-phosphate + CO2 + NADPH [RHEA:10116]

Not placed at a step:
Other members. Genes: RPIA (A0A6J3PUX4)
